A KEGG organism pathway
Organism: Oceanidesulfovibrio marinus (Prokaryotes > Bacteria > Thermodesulfobacteriota > Oceanidesulfovibrio)
Projected from a reference pathway through KEGG orthologs, so not all of it need apply to this organism.

Genes:
* E8L03_08490: TolC family protein [K12340]
* E8L03_03310: HlyD family type I secretion periplasmic adaptor subunit [K11003]
* E8L03_03285: peptidase domain-containing ABC transporter [K11004]
* secD (E8L03_03555): protein translocase subunit SecD [K03072]
* secF (E8L03_03560): protein translocase subunit SecF [K03074]
* secE (E8L03_16975): preprotein translocase subunit SecE [K03073]
* secG (E8L03_03890): preprotein translocase subunit SecG [K03075]
* secY (E8L03_01450): preprotein translocase subunit SecY [K03076]
* yajC (E8L03_03550): preprotein translocase subunit YajC [K03210]
* yidC (E8L03_07660): membrane protein insertase YidC [K03217]
* secA (E8L03_09705): preprotein translocase subunit SecA [K03070; EC 7.4.2.8]
* ftsY (E8L03_17090): signal recognition particle-docking protein FtsY [K03110]
* E8L03_09780: signal recognition particle protein [K03106; EC 3.6.5.4]
* E8L03_02605: twin-arginine translocase TatA/TatE family subunit [K03116]
* tatB (E8L03_05755): twin-arginine translocase subunit TatB [K03117]
* tatC (E8L03_05760): twin-arginine translocase subunit TatC [K03118]
* tssH (E8L03_06470): type VI secretion system ATPase TssH [K11907]

The pathway described above: Bacterial secretion system - Oceanidesulfovibrio marinus
KEGG pathway dms03070
Class: Environmental Information Processing > Membrane transport

Gram-negative bacteria secrete a wide range of proteins whose functions include biogenesis of organelles, such as pilli and flagella, nutrient acquisition, virulence, and efflux of drugs and other toxins. Six distinct secretion systems have been shown to mediate protein export through the inner and outer membranes of Gram-negative bacteria. These pathways are highly conserved throughout the Gram-negative bacterial species. In Gram-positive bacteria, secreted proteins are commonly translocated across the single membrane by the Sec pathway or the two-arginine (Tat) pathway.
